Menaquinone biosynthesis in Sitta europaea

Class: Quinol/quinone metabolism. Proteins placed by automatic annotation (unreviewed entries).

Member: 4-hydroxybenzoate polyprenyltransferase (EC 2.5.1.39). Genes: Ubiad1 (SITEUR_R07563, A0A7L1VPI9)
  menadiol + (2E,6E,10E)-geranylgeranyl diphosphate = menaquinol-4 + diphosphate [RHEA:74083]
  all-trans-decaprenyl diphosphate + 4-hydroxybenzoate = 4-hydroxy-3-(all-trans-decaprenyl)benzoate + diphosphate [RHEA:44564]
